Organism: Terrilactibacillus tamarindi. Proteins placed by automatic annotation (unreviewed entries).

Member: glucose-1-phosphate adenylyltransferase (EC 2.7.7.27). Genes: glgC (GMB86_04580, A0A6N8CQB7)
  alpha-D-glucose 1-phosphate + ATP + H(+) = ADP-alpha-D-glucose + diphosphate [RHEA:12120]
Member: starch synthase (EC 2.4.1.21). Genes: glgA (GMB86_04590, A0A6N8CQT4)
  [(1->4)-alpha-D-glucosyl](n) + ADP-alpha-D-glucose = [(1->4)-alpha-D-glucosyl](n+1) + ADP + H(+) [RHEA:18189]
Other members. Genes: glgB (GMB86_04575, A0A6N8CMN0)

Pathway: glycogen biosynthesis (glycan biosynthesis) in Terrilactibacillus tamarindi.
